Organism: Pseudomonas borbori. Proteins placed by automatic annotation (unreviewed entries).

Sub-pathway: iminoaspartate from L-aspartate (oxidase route)
Step 1 of 1: L-aspartate oxidase (EC 1.4.3.16). Genes: SAMN05216190_103213 (A0A1I5LS21)
  L-aspartate + O2 = iminosuccinate + H2O2 [RHEA:25876]

Sub-pathway: nicotinate D-ribonucleotide from nicotinate
Step 1 of 1: nicotinate phosphoribosyltransferase (EC 6.3.4.21). Genes: SAMN05216190_107101 (A0A1I5NVW1)
  5-phospho-alpha-D-ribose 1-diphosphate + nicotinate + ATP + H2O = nicotinate beta-D-ribonucleotide + ADP + phosphate + diphosphate [RHEA:36163]

Sub-pathway: deamido-NAD(+) from nicotinate D-ribonucleotide
Step 1 of 1: nicotinate-nucleotide adenylyltransferase (EC 2.7.7.18). Genes: nadD (SAMN05216190_106150, A0A1I5NFU6)
  nicotinate beta-D-ribonucleotide + ATP + H(+) = deamido-NAD(+) + diphosphate [RHEA:22860]

Sub-pathway: NAD(+) from deamido-NAD(+) (L-Gln route)
Step 1 of 1: NAD(+) synthase (glutamine-hydrolyzing) (EC 6.3.5.1). Genes: nadE (SAMN05216190_11817, A0A1I5T157)
  deamido-NAD(+) + L-glutamine + ATP + H2O = L-glutamate + AMP + diphosphate + NAD(+) + H(+) [RHEA:24384]

Sub-pathway: NAD(+) from deamido-NAD(+) (ammonia route)
Step 1 of 1: NAD(+) synthase (EC 6.3.1.5). Genes: nadE (SAMN05216190_105146, A0A1I5MWF5)
  deamido-NAD(+) + NH4(+) + ATP = AMP + diphosphate + NAD(+) + H(+) [RHEA:21188]

Sub-pathway: quinolinate from iminoaspartate
Step 1 of 1: quinolinate synthase (EC 2.5.1.72). Genes: nadA (SAMN05216190_10321, A0A1I5LDQ8)
  iminosuccinate + dihydroxyacetone phosphate = quinolinate + phosphate + 2 H2O + H(+) [RHEA:25888]

Not placed at a step:
Other members. Genes: SAMN05216190_11825 (A0A1I5T008)

Pathway: NAD(+) biosynthesis (cofactor biosynthesis) in Pseudomonas borbori.
